Phosphoglycerate mutase 2 (Phosphoglycerate mutase, Pglym87, UniProt Q9VGB6)

Organism: Drosophila melanogaster
EC: 5.4.2.11; 5.4.2.4

Reactions catalysed
3-Phosphoglyceric acid <=> 2-Phospho-D-glyceric acid